Pathway: Vitamin digestion and absorption - Passer montanus (Eurasian tree sparrow)
KEGG pathway pmoa04977
Organism: Passer montanus (Eurasian tree sparrow) (Eukaryotes > Animals > Birds > Passeriformes)
Derived from the reference map by orthology, which does not show that the pathway is active here.
Class: Organismal Systems > Digestive system

Vitamins are a diverse and chemically unrelated group of organic substances that share a common feature of being essential for normal health and well-being. They catalyze numerous biochemical reactions. Because humans and other mammals cannot synthesize these compounds (except for some synthesis of niacin), they must obtain them from exogenous sources via intestinal absorption. Vitamins are classified based on their solubility in water or fat. Most of the water-soluble vitamins are transported across the small intestinal membrane by carrier-mediated mechanisms, but vitamin B12, cobalamin, is transported by a receptor-mediated mechanism. Intestinal absorption of fat-soluble vitamins requires all of the processes needed for fat absorption. After digestion, these vitamins and the products of pancreatic hydrolysis of triglycerides (TG) are emulsified by bile salts to form mixed micelles which are taken up by intestinal enterocytes and incorporated into chylomicrons (CM). CM are then secreted into the lymphatic system, and finally moves into the plasma.

Interactions and regulation (reference wiring, genes placed by orthology):
* Key: -> activation, -| inhibition, => induced expression, =| repressed expression, --- binding, -+- dissociation, ..> indirect effect, -/- lost interaction, ... state change.
* CUBN --- AMN
* Cyanocobalamin/Methylcobalamin/Cobamide coenzyme --- the complex of 120499622 [CBLIF] + CUBN
* 120499622 [CBLIF] --- Cyanocobalamin/Methylcobalamin/Cobamide coenzyme
* 120499622 [CBLIF] -+- Cyanocobalamin/Methylcobalamin/Cobamide coenzyme
* Cyanocobalamin/Methylcobalamin/Cobamide coenzyme --- MMACHC

Genes:
* 120499622: cobalamin binding intrinsic factor-like [K14615]
* CUBN (120502782): cubilin [K14616]
* AMN (120503784): protein amnionless isoform X1 [K18259]
* LMBRD1 (120511032): lysosomal cobalamin transport escort protein LMBD1 isoform X1 [K14617]
* ABCD4 (120500321): lysosomal cobalamin transporter ABCD4 isoform X1 [K05678; EC 7.6.2.8]
* (ALD),: member 2 [EC:7.6.2.4]
* MMACHC (120503263): cyanocobalamin reductase / alkylcobalamin dealkylase [K14618; EC 1.16.1.6, 2.5.1.151]
* ABCC1 (120512881): multidrug resistance-associated protein 1 [K05665; EC 7.6.2.3]
